5-phospho-alpha-D-ribose 1-diphosphate biosynthesis in Leptospira saintgironsiae

Class: Metabolic intermediate biosynthesis. Proteins placed by automatic annotation (unreviewed entries).

Sub-pathway: 5-phospho-alpha-D-ribose 1-diphosphate from D-ribose 5-phosphate (route I)
Step 1 of 1: ribose-phosphate diphosphokinase (EC 2.7.6.1). Genes: prs (CH362_03990, A0A2M9YHB8)
  D-ribose 5-phosphate + ATP = 5-phospho-alpha-D-ribose 1-diphosphate + AMP + H(+) [RHEA:15609]
